Pathway: Arginine biosynthesis - Oxalobacter formigenes
KEGG pathway ofo00220
Organism: Oxalobacter formigenes (Prokaryotes > Bacteria > Betaproteobacteria > Oxalobacter)
Genes are placed on KEGG's reference pathway by orthology. The organism may not use every step.
Class: Metabolism > Amino acid metabolism

Arginine biosynthesis, ornithine => arginine (module M00844, complete in this genome)
Step 1: Carbamoyl phosphate + L-Ornithine => L-Citrulline. Carbamoyl phosphate + L-Ornithine <=> Orthophosphate + L-Citrulline (R01398, EC 2.1.3.3). Catalysed by ornithine carbamoyltransferase: argF (BRW83_0425).
Step 2: L-Citrulline + L-Aspartate => N-(L-Arginino)succinate. ATP + L-Citrulline + L-Aspartate <=> AMP + Diphosphate + N-(L-Arginino)succinate (R01954, EC 6.3.4.5). Catalysed by argininosuccinate synthase: argG (BRW83_0424).
Step 3: N-(L-Arginino)succinate => L-Arginine + Fumarate. N-(L-Arginino)succinate <=> Fumarate + L-Arginine (R01086, EC 4.3.2.1). Catalysed by argininosuccinate lyase: argH (BRW83_0032).

Ornithine biosynthesis, glutamate => ornithine (module M00028, partly present)
Step 1: L-Glutamate => N-Acetyl-L-glutamate. Acetyl-CoA + L-Glutamate <=> CoA + N-Acetyl-L-glutamate (R00259, EC 2.3.1.1). Catalysed by glutamate N-acetyltransferase / amino-acid N-acetyltransferase: argJ (BRW83_0451); amino-acid N-acetyltransferase: argA (BRW83_2186).
Step 2: N-Acetyl-L-glutamate => N-Acetyl-L-glutamate 5-phosphate. ATP + N-Acetyl-L-glutamate <=> ADP + N-Acetyl-L-glutamate 5-phosphate (R02649, EC 2.7.2.8). Catalysed by acetylglutamate kinase: argB (BRW83_0266).
Step 3: N-Acetyl-L-glutamate 5-phosphate => N-Acetyl-L-glutamate 5-semialdehyde. N-Acetyl-L-glutamate 5-semialdehyde + Orthophosphate + NADP+ <=> N-Acetyl-L-glutamate 5-phosphate + NADPH + H+ (R03443, EC 1.2.1.38). Catalysed by N-acetyl-gamma-glutamyl-phosphate reductase: argC (BRW83_2250).
Step 4: N-Acetyl-L-glutamate 5-semialdehyde => N-Acetylornithine. Reaction R02283. No gene is listed for this step.
Step 5: N-Acetylornithine <=> L-Ornithine. N-Acetylornithine + L-Glutamate <=> L-Ornithine + N-Acetyl-L-glutamate (R02282, EC 2.3.1.35). Catalysed by glutamate N-acetyltransferase / amino-acid N-acetyltransferase: argJ.

Further reactions
- L-Glutamine => Carbamoyl phosphate. 2 ATP + L-Glutamine + HCO3- + H2O <=> 2 ADP + Orthophosphate + L-Glutamate + Carbamoyl phosphate (R00575, EC 6.3.5.5). Catalysed by carbamoyl-phosphate synthase large subunit: carB (BRW83_0967); carbamoyl-phosphate synthase small subunit: carA (BRW83_0966).
- L-Arginine => L-Ornithine + Urea. L-Arginine + H2O <=> L-Ornithine + Urea (R00551, EC 3.5.3.1). Catalysed by arginase: arg (BRW83_1790).
- L-Glutamate <=> Ammonia. L-Glutamate + NADP+ + H2O <=> 2-Oxoglutarate + Ammonia + NADPH + H+ (R00248, EC 1.4.1.4). Catalysed by glutamate dehydrogenase (NADP+): gdhA (BRW83_0669).
- L-Glutamine => Ammonia. L-Glutamine + H2O <=> L-Glutamate + Ammonia (R00256, EC 3.5.1.2, 6.3.5.5). Catalysed by glutaminase: glsA1 (BRW83_2032); carbamoyl-phosphate synthase large subunit: carB; carbamoyl-phosphate synthase small subunit: carA.
- 2-Oxoglutarate => L-Glutamate. L-Alanine + 2-Oxoglutarate <=> Pyruvate + L-Glutamate (R00258, EC 2.6.1.2). Catalysed by alanine-synthesizing transaminase: alaA (BRW83_1039).

Modules complete in this genome
- Arginine biosynthesis, ornithine => arginine (M00844)
